# Selenocompound metabolism - Flavobacterium sediminis
KEGG pathway fse00450
Organism: Flavobacterium sediminis (Prokaryotes > Bacteria > Bacteroidota > Flavobacterium)
Projected from a reference pathway through KEGG orthologs, so not all of it need apply to this organism.
Only part of this genome's gene assignments is listed here.
Class: Metabolism > Metabolism of other amino acids

Reactions
* L-Selenocysteine => L-Alanine + Hydrogen selenide. L-Selenocysteine + Reduced acceptor <=> Hydrogen selenide + L-Alanine + Acceptor (R03599, EC 4.4.1.16). Catalysed by cysteine desulfurase / selenocysteine lyase: DI487_06680.
* Selenate => Adenylyl selenate. ATP + Selenate <=> Diphosphate + Adenylyl selenate (R04929, EC 2.7.7.4). Catalysed by sulfate adenylyltransferase subunit 1: DI487_03720; sulfate adenylyltransferase subunit 2: DI487_03725.
* L-Selenocystathionine => Selenohomocysteine. L-Selenocystathionine + H2O <=> Selenohomocysteine + Ammonia + Pyruvate (R04941, EC 4.4.1.13). Catalysed by cysteine-S-conjugate beta-lyase: DI487_06380.
* Selenohomocysteine => L-Selenomethionine. Selenohomocysteine + 5-Methyltetrahydropteroyltri-L-glutamate <=> L-Selenomethionine + Tetrahydropteroyltri-L-glutamate (R09365, EC 2.1.1.13). Catalysed by 5-methyltetrahydrofolate--homocysteine methyltransferase: DI487_04580, DI487_04585.
* L-Selenomethionine => Methaneselenol. L-Selenomethionine + H2O <=> Methaneselenol + Ammonia + 2-Oxobutanoate (R04770, EC 4.4.1.11). Catalysed by methionine-gamma-lyase: DI487_00595.
* L-Selenomethionine => Selenomethionyl-tRNA(Met). ATP + L-Selenomethionine + tRNA(Met) <=> AMP + Diphosphate + Selenomethionyl-tRNA(Met) (R04773, EC 6.1.1.10). Catalysed by methionyl-tRNA synthetase: DI487_07755.
* Selenite => Hydrogen selenide. Hydrogen selenide + 3 NADP+ + 3 H2O <=> Selenite + 3 NADPH + 5 H+ (R03596, EC 1.8.1.9). Catalysed by thioredoxin reductase (NADPH): DI487_08310, trxB (DI487_11135).
* Methylselenic acid => Methaneselenol. 2 NADPH + 2 H+ + Methylselenic acid <=> 2 NADP+ + 2 H2O + Methaneselenol (R09372, EC 1.8.1.9). Catalysed by thioredoxin reductase (NADPH): DI487_08310, trxB.
